Pathway: Peroxisome - Xenopus tropicalis (tropical clawed frog)
KEGG pathway xtr04146
Organism: Xenopus tropicalis (tropical clawed frog) (Eukaryotes > Animals > Amphibians > Anura)
Projected from a reference pathway through KEGG orthologs, so not all of it need apply to this organism.
Class: Cellular Processes > Transport and catabolism

Peroxisomes are essential organelles that play a key role in redox signalling and lipid homeostasis. They contribute to many crucial metabolic processes such as fatty acid oxidation, biosynthesis of ether lipids and free radical detoxification. The biogenesis of peroxisomes starts with the early peroxins PEX3, PEX16 and PEX19 and proceeds via several steps. The import of membrane proteins into peroxisomes needs PEX19 for recognition, targeting and insertion via docking at PEX3. Matrix proteins in the cytosol are recognized by peroxisomal targeting signals (PTS) and transported to the docking complex at the peroxisomal membrane. Peroxisomes' deficiencies lead to severe and often fatal inherited peroxisomal disorders (PD). PDs are usually classified in two groups. The first group is disorders of peroxisome biogenesis which include Zellweger syndrome, and the second group is single peroxisomal enzyme deficiencies.

[Interactions and regulation (reference wiring, genes placed by orthology)]
- pex1 is linked to pex6 (relation type not given).
- pex6 is linked to pex26 (relation type not given).
- pex7 is linked to pex5/pex5l (relation type not given).
- pex5/pex5l is linked to pex14 (relation type not given).
- pex13 is linked to pex14 (relation type not given).

[Genes]
- pex16 (100145130): peroxisomal membrane protein PEX16 [K13335]
- pex3 (733783): peroxisomal biogenesis factor 3 [K13336]
- pex19 (100145099): peroxisomal biogenesis factor 19 [K13337]
- abcd3 (100489671): ATP-binding cassette sub-family D member 3 [K05677; EC 7.6.2.4]
- pex1 (779516): peroxisome biogenesis factor 1 isoform X2 [K13338; EC 3.6.4.-]
- pex6 (100491422): peroxisome biogenesis factor 6 [K13339; EC 3.6.4.-]
- pex26 (100145166): peroxisome assembly protein 26 [K13340]
- pex7 (548708): peroxisomal biogenesis factor 7 [K13341]
- pex5 (496849): peroxisomal biogenesis factor 5 [K13342]
- pex5l (100498559): PEX5-related protein [K13342]
- pex14 (100489925): peroxisomal membrane protein PEX14 [K13343]
- pex13 (733832): peroxisome biogenesis factor 13 [K13344]
- pex12 (100380099): peroxisome assembly protein 12 [K13345]
- pex10 (100487506): peroxisome biogenesis factor 10 [K13346; EC 2.3.2.27]
- pex2 (549595): peroxisome biogenesis factor 2 [K06664; EC 2.3.2.27, 2.3.2.36]
- pxmp2 (448721): peroxisomal membrane protein 2 [K13347]
- mpv17 (100125162): uncharacterized protein LOC100125162 [K13348]
- mpv17l2 (448319): mpv17-like protein 2 [K13348]
- 100497159: mpv17-like protein 2 [K13348]
- mpv17l (100493944): mpv17-like protein [K13349]
- pxmp4 (100380078): peroxisomal membrane protein 4 [K13350]
- pex11a (595093): peroxisomal membrane protein 11A [K13351]
- pex11b (100379866): peroxisomal membrane protein 11B [K13352]
- pex11g (780227): peroxisomal membrane protein 11C [K13353]
- slc25a17 (448001): peroxisomal membrane protein PMP34 [K13354]
- hacl1 (550086): 2-hydroxyacyl-CoA lyase 1 [K12261; EC 4.1.2.63]
- amacr (493271): alpha-methylacyl-CoA racemase [K01796; EC 5.1.99.4]
- phyh (100379998): phytanoyl-CoA dioxygenase, peroxisomal [K00477; EC 1.14.11.18]
- acox1 (548479): peroxisomal acyl-coenzyme A oxidase 1 [K00232; EC 1.3.3.6]
- acox3 (100380064): peroxisomal acyl-coenzyme A oxidase 3 [K00232; EC 1.3.3.6]
- acox2 (548740): peroxisomal acyl-coenzyme A oxidase 2 [K10214; EC 1.17.99.3]
- hsd17b4 (613082): peroxisomal multifunctional enzyme type 2 [K12405; EC 1.1.1.-, 4.2.1.107, 4.2.1.119]
- scp2 (548512): non-specific lipid-transfer protein [K08764; EC 2.3.1.176]
- baat (100125079): bile acid-CoA:amino acid N-acyltransferase [K00659; EC 2.3.1.65, 3.1.2.27, 3.1.2.2]
- 100497580: acyl-coenzyme A amino acid N-acyltransferase 1 isoform X2 [K00659; EC 2.3.1.65, 3.1.2.27, 3.1.2.2]
- 100496940: acyl-coenzyme A amino acid N-acyltransferase 2 [K00659; EC 2.3.1.65, 3.1.2.27, 3.1.2.2]
- 100497260: LOW QUALITY PROTEIN: acyl-coenzyme A amino acid N-acyltransferase 2 [K00659; EC 2.3.1.65, 3.1.2.27, 3.1.2.2]
- 100497423: acyl-coenzyme A amino acid N-acyltransferase 2 [K00659; EC 2.3.1.65, 3.1.2.27, 3.1.2.2]
- 100497738: acyl-coenzyme A amino acid N-acyltransferase 2 [K00659; EC 2.3.1.65, 3.1.2.27, 3.1.2.2]
- acnat1 (100488333): acyl-coenzyme A amino acid N-acyltransferase 2-like [K00659; EC 2.3.1.65, 3.1.2.27, 3.1.2.2]
- 116408197: acyl-coenzyme A amino acid N-acyltransferase 2-like [K00659; EC 2.3.1.65, 3.1.2.27, 3.1.2.2]
- ehhadh (100216115): peroxisomal bifunctional enzyme [K07514; EC 4.2.1.17, 1.1.1.35, 5.3.3.8]
- acaa1 (780143): 3-ketoacyl-CoA thiolase, peroxisomal [K07513; EC 2.3.1.16]
- decr2 (394884): peroxisomal 2,4-dienoyl-CoA reductase isoform X1 [K13237; EC 1.3.1.124]
- ech1 (448218): delta(3,5)-Delta(2,4)-dienoyl-CoA isomerase, mitochondrial [K12663; EC 5.3.3.21]
- abcd1 (100493545): ATP-binding cassette sub-family D member 1 [K05675; EC 7.6.2.4]
- abcd2 (101730598): ATP-binding cassette sub-family D member 2 [K05676; EC 7.6.2.4]
- abcd4 (100493343): ATP-binding cassette sub-family D member 4 isoform X1 [K05678; EC 7.6.2.8]
- slc27a3 (100494612): very long-chain acyl-CoA synthetase [K08746; EC 6.2.1.-, 6.2.1.3]
- slc27a2 (613067): very long-chain acyl-CoA synthetase [K08746; EC 6.2.1.-, 6.2.1.3]
- acsl1 (448565): long-chain-fatty-acid--CoA ligase 1 [K01897; EC 6.2.1.3]
- acsl5 (496479): long-chain-fatty-acid--CoA ligase 5 [K01897; EC 6.2.1.3]
- acsl6 (779783): long-chain-fatty-acid--CoA ligase 6 [K01897; EC 6.2.1.3]
- acsl3 (100036652): long-chain-fatty-acid--CoA ligase 3 [K01897; EC 6.2.1.3]
- acsl4 (100494759): long-chain-fatty-acid--CoA ligase 4 isoform X2 [K01897; EC 6.2.1.3]
- pecr (496922): peroxisomal trans-2-enoyl-CoA reductase [K07753; EC 1.3.1.38]
- eci2 (100216270): enoyl-CoA delta isomerase 2, mitochondrial [K13239; EC 5.3.3.8]
- eci3 (100490656): enoyl-CoA delta isomerase 2, mitochondrial [K13239; EC 5.3.3.8]
- nudt7 (100379717): peroxisomal coenzyme A diphosphatase NUDT7 [K17879; EC 3.6.1.77]
- nudt12 (594920): peroxisomal NADH pyrophosphatase NUDT12 [K03426; EC 3.6.1.22]
- nudt13 (100492118): nucleoside diphosphate-linked moiety X motif 13 [K03426; EC 3.6.1.22]
- nudt19 (448257): nucleoside diphosphate-linked moiety X motif 19 [K13355; EC 3.6.1.77]
- acot8 (100495154): acyl-coenzyme A thioesterase 8 [K11992; EC 3.1.2.27]
- crat (394811): carnitine O-acetyltransferase b [K00624; EC 2.3.1.7]
- crata (613081): carnitine O-acetyltransferase [K00624; EC 2.3.1.7]
- crot (733879): peroxisomal carnitine O-octanoyltransferase [K05940; EC 2.3.1.137]
- mlycd (100145491): malonyl-CoA decarboxylase, mitochondrial [K01578; EC 4.1.1.9]
- gnpat (733943): dihydroxyacetone phosphate acyltransferase [K00649; EC 2.3.1.42]
- 100494829: dihydroxyacetone phosphate acyltransferase [K00649; EC 2.3.1.42]
- agps (100145360): alkyldihydroxyacetonephosphate synthase, peroxisomal [K00803; EC 2.5.1.26]
- far1 (100038270): fatty acyl-CoA reductase 1 [K13356; EC 1.2.1.84]
- mvk (100492928): mevalonate kinase isoform X1 [K00869; EC 2.7.1.36]
- pmvk (116406889): phosphomevalonate kinase isoform X1 [K13273; EC 2.7.4.2]
- agxt (448338): serine--pyruvate aminotransferase [K00830; EC 2.6.1.44, 2.6.1.45, 2.6.1.51]
- dao (100036595): D-amino-acid oxidase [K00273; EC 1.4.3.3]
- ddo (100488513): D-aspartate oxidase isoform X2 [K00272; EC 1.4.3.1]
- idh2 (448026): isocitrate dehydrogenase [NADP], mitochondrial [K00031; EC 1.1.1.42]
- idh1 (448164): isocitrate dehydrogenase [NADP] cytoplasmic [K00031; EC 1.1.1.42]
- paox (496840): peroxisomal N(1)-acetyl-spermine/spermidine oxidase [K00308; EC 1.5.3.13]
- XB5760632 (100145496): uncharacterized protein LOC100145496 [K00308; EC 1.5.3.13]
- pipox (548382): peroxisomal sarcosine oxidase [K00306; EC 1.5.3.1, 1.5.3.7]
- hmgcl (100494904): hydroxymethylglutaryl-CoA lyase, mitochondrial isoform X2 [K01640; EC 4.1.3.4]
- hmgcll1 (100497263): 3-hydroxymethyl-3-methylglutaryl-CoA lyase, cytoplasmic [K01640; EC 4.1.3.4]
- hao2 (595012): hydroxyacid oxidase 2 [K11517; EC 1.1.3.15]
- hao1 (100145574): hydroxyacid oxidase 1 [K11517; EC 1.1.3.15]
- cat.3 (496897): catalase, gene 3 [K03781; EC 1.11.1.6]
- cat (549470): catalase, gene 1 [K03781; EC 1.11.1.6]
- cat.2 (548403): catalase, gene 2 [K03781; EC 1.11.1.6]
- 100494804: catalase [K03781; EC 1.11.1.6]
- prdx5 (100127718): peroxiredoxin-5, mitochondrial [K11187; EC 1.11.1.24]
- sod1 (549006): superoxide dismutase [Cu-Zn] [K04565; EC 1.15.1.1]
- sod2 (448200): superoxide dismutase [Mn], mitochondrial [K04564; EC 1.15.1.1]
- nos2 (100494698): nitric oxide synthase, inducible [K13241; EC 1.14.13.39]
- prdx1 (496551): peroxiredoxin-1 [K13279; EC 1.11.1.24]
- ephx2 (448759): bifunctional epoxide hydrolase 2 [K08726; EC 3.3.2.10, 3.1.3.76]
- gstk1 (496688): glutathione S-transferase kappa 1 [K13299; EC 2.5.1.18]
- xdh (100497499): xanthine dehydrogenase/oxidase [K00106; EC 1.17.1.4, 1.17.3.2]
- dhrs4 (548501): dehydrogenase/reductase SDR family member 4 [K11147; EC 1.1.-.-]

[Related pathways]
- Fatty acid degradation; Primary bile acid biosynthesis; Purine metabolism; Glycerophospholipid metabolism; Ether lipid metabolism; Retinol metabolism; Terpenoid backbone biosynthesis; PPAR signaling pathway

[References]
- Wanders RJ and Waterham HR. Peroxisomal disorders: the single peroxisomal enzyme deficiencies. Biochim Biophys Acta 1763:1707-20 (2006) doi:10.1016/j.bbamcr.2006.08.010
- Steinberg SJ et al. Peroxisome biogenesis disorders. Biochim Biophys Acta 1763:1733-48 (2006) doi:10.1016/j.bbamcr.2006.09.010
- Rottensteiner H and Theodoulou FL. The ins and outs of peroxisomes: co-ordination of membrane transport and peroxisomal metabolism. Biochim Biophys Acta 1763:1527-40 (2006) doi:10.1016/j.bbamcr.2006.08.012
- Iida R et al. Human Mpv17-like protein is localized in peroxisomes and regulates expression of antioxidant enzymes. Biochem Biophys Res Commun 344:948-54 (2006) doi:10.1016/j.bbrc.2006.04.008
